Pathway: Pentose and glucuronate interconversions - Desulfuromonas sp. DDH964
KEGG pathway deu00040
Organism: Desulfuromonas sp. DDH964 (Prokaryotes > Bacteria > Thermodesulfobacteriota > Desulfuromonas)
The steps and any description are KEGG's general ones. This genome's genes are matched to them by orthology.
Class: Metabolism > Carbohydrate metabolism

## Reactions
UDP-glucose <=> UDP-glucuronate. UDP-glucose + H2O + 2 NAD+ <=> UDP-glucuronate + 2 NADH + 2 H+ (R00286, EC 1.1.1.22). Catalysed by UDPglucose 6-dehydrogenase: DBW_1501, DBW_2134.
D-Ribulose 5-phosphate <=> D-Xylulose 5-phosphate (R01529, EC 5.1.3.1). Catalysed by ribulose-phosphate 3-epimerase: DBW_0660.
